Organism: Caenorhabditis elegans
EC: 4.6.1.2

Function
Guanylate cyclase involved in the production of the second messenger cGMP (By similarity). Regulates chemotaxis responses toward Li(1-), Mg(2+), Cl(1-), Br(1)- and I(1-) salt ions and methionine in ASE right (ASER) sensory neuron (PubMed:19523832, PubMed:20837997). May regulate ASER neuronal activity such as axon sprouting and calcium responses to changes in salt concentrations (PubMed:19523832).

Enzyme or complex: Adenylate cyclase type 2 (Receptor-type guanylate cyclase gcy-22, gcy-22, UniProt J7SF90)